Pathway: DNA replication - Rhodococcus globerulus
KEGG pathway rgo03030
Organism: Rhodococcus globerulus (Prokaryotes > Bacteria > Actinomycetota > Rhodococcus)
Derived from the reference map by orthology, which does not show that the pathway is active here.
Class: Genetic Information Processing > Replication and repair

Genes
* KYT97_06655: DEDD exonuclease domain-containing protein [K02342; EC 2.7.7.7]
* KYT97_24220: 3'-5' exonuclease [K02342; EC 2.7.7.7]
* KYT97_27370: TerD family protein [K02342; EC 2.7.7.7]
* dnaE (KYT97_06365): DNA polymerase III subunit alpha [K02337; EC 2.7.7.7]
* KYT97_21555: DNA polymerase III subunit gamma and tau [K02343; EC 2.7.7.7]
* KYT97_22155: DNA polymerase III subunit delta' [K02341; EC 2.7.7.7]
* holA (KYT97_25940): DNA polymerase III subunit delta [K02340; EC 2.7.7.7]
* dnaN (KYT97_19480): DNA polymerase III subunit beta [K02338; EC 2.7.7.7]
* dnaB (KYT97_18645): replicative DNA helicase [K02314; EC 5.6.2.3]
* dnaG (KYT97_25585): DNA primase [K02316; EC 2.7.7.101]
* KYT97_18660: single-stranded DNA-binding protein [K03111]
* KYT97_26315: single-stranded DNA-binding protein [K03111]
* KYT97_15755: ribonuclease HI [K03469; EC 3.1.26.4]
* KYT97_25385: bifunctional RNase H/acid phosphatase [K22316; EC 3.1.26.4, 3.1.3.73]
* KYT97_00240: ribonuclease HII [K03470; EC 3.1.26.4]
* polA (KYT97_05425): DNA polymerase I [K02335; EC 2.7.7.7]
* ligA (KYT97_06965): NAD-dependent DNA ligase LigA [K01972; EC 6.5.1.2]
